# Sulfur metabolism - Candidatus Uabimicrobium helgolandensis
KEGG pathway uhl00920
Organism: Candidatus Uabimicrobium helgolandensis (Prokaryotes > Bacteria > Planctomycetota > Uabimicrobium)
Projected from a reference pathway through KEGG orthologs, so not all of it need apply to this organism.
Class: Metabolism > Energy metabolism

Reactions
Sulfate <=> Adenylyl sulfate. ATP + Sulfate <=> Diphosphate + Adenylyl sulfate (R00529, EC 2.7.7.4). Catalysed by bifunctional enzyme CysN/CysC: UABHE_006567; sulfate adenylyltransferase subunit 2: cysD (UABHE_006566).
Adenylyl sulfate => 3'-Phosphoadenylyl sulfate. ATP + Adenylyl sulfate <=> ADP + 3'-Phosphoadenylyl sulfate (R00509, EC 2.7.1.25). Catalysed by adenylylsulfate kinase: cysC (UABHE_006436); bifunctional enzyme CysN/CysC: UABHE_006567.
3'-Phosphoadenylyl sulfate => Adenylyl sulfate. 3'-Phosphoadenylyl sulfate + H2O <=> Adenylyl sulfate + Orthophosphate (R00508, EC 3.1.3.7). Catalysed by 3'(2'), 5'-bisphosphate nucleotidase: UABHE_003423, cysQ (UABHE_006470).
Thiosulfate => Sulfite. Thiosulfate + Cyanide ion <=> Sulfite + Thiocyanate (R01931, EC 2.8.1.1). Catalysed by thiosulfate/3-mercaptopyruvate sulfurtransferase: UABHE_003491, UABHE_005196.
